Organism: Mus musculus (translated from human by orthology)

Regulation collected from pathway and interaction resources:
Foxp3 (Forkhead box protein P3) regulates transcription of [this gene product] [HTRIdb; PMID 20554955]

Target: Or56b1
Identifier: Q7TRP7